L-proline biosynthesis in Agromyces kandeliae

Class: Amino-acid biosynthesis. Proteins placed by automatic annotation (unreviewed entries).

Sub-pathway: L-glutamate 5-semialdehyde from L-glutamate
Step 1 of 2: glutamate 5-kinase (EC 2.7.2.11). Genes: proB (GJR97_14345, A0A6L5R4I5)
  L-glutamate + ATP = L-glutamyl 5-phosphate + ADP [RHEA:14877]
Step 2 of 2: glutamate-5-semialdehyde dehydrogenase (EC 1.2.1.41). Genes: proA (GJR97_14340, A0A6L5R499)
  L-glutamate 5-semialdehyde + phosphate + NADP(+) = L-glutamyl 5-phosphate + NADPH + H(+) [RHEA:19541]

Sub-pathway: L-proline from L-glutamate 5-semialdehyde
Step 1 of 1: pyrroline-5-carboxylate reductase (EC 1.5.1.2). Genes: proC (GJR97_05305, A0A6L5QZ89)
  L-proline + NAD(+) = (S)-1-pyrroline-5-carboxylate + NADH + 2 H(+) [RHEA:14105]
  L-proline + NADP(+) = (S)-1-pyrroline-5-carboxylate + NADPH + 2 H(+) [RHEA:14109]
